# Thiamine metabolism - Fusarium keratoplasticum
KEGG pathway fkr00730
Organism: Fusarium keratoplasticum (Eukaryotes > Fungi > Ascomycetes > Sordariomycetes)
Genes are placed on KEGG's reference pathway by orthology. The organism may not use every step.
Class: Metabolism > Metabolism of cofactors and vitamins

Thiamine biosynthesis, pyridoxal-5P => TMP/thiamine/TPP (module M00898, complete in this genome)
1) Glycine + NAD+ => ADP-5-ethyl-4-methylthiazole-2-carboxylate. NAD+ + Glycine + [Protein]-L-cysteine <=> ADP-5-ethyl-4-methylthiazole-2-carboxylate + Nicotinamide + [Protein]-dehydroalanine + 3 H2O (R10685, EC 2.4.2.60). Catalysed by cysteine-dependent adenosine diphosphate thiazole synthase: NCS57_00853700.
2) ADP-5-ethyl-4-methylthiazole-2-carboxylate => 2-(2-Carboxy-4-methylthiazol-5-yl)ethyl phosphate. Reaction R10711. No gene is listed for this step.
3) New starting compound: Pyridoxal phosphate => 4-Amino-2-methyl-5-(phosphooxymethyl)pyrimidine. Pyridoxal phosphate + L-Histidine <=> 4-Amino-2-methyl-5-(phosphooxymethyl)pyrimidine (R10686). Catalysed by pyrimidine precursor biosynthesis enzyme: NCS57_00017900.
4) 4-Amino-2-methyl-5-(phosphooxymethyl)pyrimidine => 4-Amino-5-hydroxymethyl-2-methylpyrimidine diphosphate. ATP + 4-Amino-2-methyl-5-(phosphooxymethyl)pyrimidine <=> ADP + 4-Amino-5-hydroxymethyl-2-methylpyrimidine diphosphate (R04509, EC 2.7.4.7). Catalysed by hydroxymethylpyrimidine/phosphomethylpyrimidine kinase / thiaminase: NCS57_00876200.
5) 4-Amino-5-hydroxymethyl-2-methylpyrimidine diphosphate + 2-(2-Carboxy-4-methylthiazol-5-yl)ethyl phosphate => Thiamin monophosphate. 4-Amino-5-hydroxymethyl-2-methylpyrimidine diphosphate + 2-(2-Carboxy-4-methylthiazol-5-yl)ethyl phosphate <=> Thiamin monophosphate + Diphosphate + CO2 (R10712, EC 2.5.1.3). Catalysed by thiamine-phosphate diphosphorylase / hydroxyethylthiazole kinase: NCS57_00624400.
6) Thiamin monophosphate => Thiamine. Thiamin monophosphate + H2O <=> Thiamine + Orthophosphate (R02135, EC 3.1.3.1, 3.1.3.2). Catalysed by alkaline phosphatase: NCS57_00878100; acid phosphatase: NCS57_00951800, NCS57_00979000, NCS57_01040600, NCS57_01305600, NCS57_01378800, NCS57_01395200; low molecular weight phosphotyrosine protein phosphatase: NCS57_00761500.
7) Thiamine => Thiamin diphosphate. ATP + Thiamine <=> AMP + Thiamin diphosphate (R00619, EC 2.7.6.2). Catalysed by thiamine pyrophosphokinase: NCS57_00855600.

Further reactions
  5-(2-Hydroxyethyl)-4-methylthiazole => 4-Methyl-5-(2-phosphooxyethyl)thiazole. ATP + 5-(2-Hydroxyethyl)-4-methylthiazole <=> ADP + 4-Methyl-5-(2-phosphooxyethyl)thiazole (R04448, EC 2.7.1.50). Catalysed by thiamine-phosphate diphosphorylase / hydroxyethylthiazole kinase: NCS57_00624400.
  4-Amino-5-hydroxymethyl-2-methylpyrimidine => 4-Amino-2-methyl-5-(phosphooxymethyl)pyrimidine. ATP + 4-Amino-5-hydroxymethyl-2-methylpyrimidine <=> ADP + 4-Amino-2-methyl-5-(phosphooxymethyl)pyrimidine (R03471, EC 2.7.1.49). Catalysed by hydroxymethylpyrimidine/phosphomethylpyrimidine kinase / thiaminase: NCS57_00876200.
  4-Amino-5-hydroxymethyl-2-methylpyrimidine diphosphate + 4-Methyl-5-(2-phosphooxyethyl)thiazole => Thiamin monophosphate. 4-Amino-5-hydroxymethyl-2-methylpyrimidine diphosphate + 4-Methyl-5-(2-phosphooxyethyl)thiazole <=> Diphosphate + Thiamin monophosphate (R03223, EC 2.5.1.3). Catalysed by thiamine-phosphate diphosphorylase / hydroxyethylthiazole kinase: NCS57_00624400.
  Thiamin diphosphate => Thiamin triphosphate. Thiamin diphosphate + ADP <=> Thiamin triphosphate + AMP (R11319, EC 2.7.4.3). Catalysed by adenylate kinase: NCS57_00710400.
  Thiamine => 4-Amino-5-hydroxymethyl-2-methylpyrimidine + 5-(2-Hydroxyethyl)-4-methylthiazole. Thiamine + H2O <=> 4-Amino-5-hydroxymethyl-2-methylpyrimidine + 5-(2-Hydroxyethyl)-4-methylthiazole + H+ (R02133, EC 3.5.99.2). Catalysed by hydroxymethylpyrimidine/phosphomethylpyrimidine kinase / thiaminase: NCS57_00876200.
  4-Amino-5-aminomethyl-2-methylpyrimidine => 4-Amino-5-hydroxymethyl-2-methylpyrimidine. 4-Amino-5-aminomethyl-2-methylpyrimidine + H2O <=> 4-Amino-5-hydroxymethyl-2-methylpyrimidine + Ammonia (R09993, EC 3.5.99.2). Catalysed by hydroxymethylpyrimidine/phosphomethylpyrimidine kinase / thiaminase: NCS57_00876200.
  [Enzyme]-cysteine + L-Cysteine => [Enzyme]-S-sulfanylcysteine. [Enzyme]-cysteine + L-Cysteine <=> [Enzyme]-S-sulfanylcysteine + L-Alanine (R07460, EC 2.8.1.7). Catalysed by cysteine desulfurase: NCS57_00724900.

Modules complete in this genome
  Thiamine biosynthesis, pyridoxal-5P => TMP/thiamine/TPP (M00898)
